Myo-inositol degradation into D-glucuronate in Paramormyrops kingsleyae

Class: Polyol metabolism. Proteins placed by automatic annotation (unreviewed entries).

Sub-pathway: D-glucuronate from myo-inositol
Step 1 of 1: inositol oxygenase (EC 1.13.99.1). Genes: ENSPKIG00000013486.1 (A0A3B3SUH5)
  myo-inositol + O2 = D-glucuronate + H2O + H(+) [RHEA:23696]
